Pathway: MAPK signaling pathway - Neophocaena asiaeorientalis asiaeorientalis (Yangtze finless porpoise)
KEGG pathway nasi04010
Organism: Neophocaena asiaeorientalis asiaeorientalis (Yangtze finless porpoise) (Eukaryotes > Animals > Mammals > Artiodactyla)
The steps and any description are KEGG's general ones. This genome's genes are matched to them by orthology.
Class: Environmental Information Processing > Signal transduction

Interactions and regulation (reference wiring, genes placed by orthology):
Key: -> activation, -| inhibition, => induced expression, =| repressed expression, --- binding, -+- dissociation, ..> indirect effect, -/- lost interaction, ... state change.
3',5'-Cyclic AMP -> RAPGEF2; PRKACA/PRKACB
RAPGEF2 -> HRAS group (HRAS, KRAS, NRAS, RRAS, RRAS2, MRAS, 112404921 [RRAS2])
HRAS group -> BRAF; RAF1; ARAF
HRAS group is linked to MAP3K1 (relation type not given)
ARAF -> MAP2K1; MAP2K2 (phosphorylation)
MAP2K2 phosphorylates MAPK3/MAPK1
MAPK3/MAPK1 --- LAMTOR3
MAPK3/MAPK1 phosphorylates MAPT, STMN1, PLA2G4E group (PLA2G4E, PLA2G4F, PLA2G4D, PLA2G4A, 112391147 [PLA2G4]), MKNK2/MKNK1, RPS6KA3 group (RPS6KA3, RPS6KA2, RPS6KA6, RPS6KA1), ELK1, ELK4 and the complex of MYC + MAX
LAMTOR3 --- MAP2K1; MAP2K2
MAP2K1 phosphorylates MAPK3/MAPK1
RPS6KA3 group phosphorylates ATF4
MKNK2/MKNK1 phosphorylates ATF4
RAF1 phosphorylates MAP2K1 and MAP2K2
BRAF phosphorylates MAP2K1 and MAP2K2
MAP3K1 phosphorylates CHUK/IKBKB/IKBKG, MAP2K4, MAP2K1 and MAP2K2
CHUK/IKBKB/IKBKG ..> NFKB1 group (NFKB1, NFKB2, RELA, RELB)
MAP2K4 --- MAPK8IP3; CRK/CRKL; FLNA; ARRB2/ARRB1
MAP2K4 phosphorylates MAPK8/MAPK10/MAPK9
MAPK8IP3 --- MAP3K1
MAPK8/MAPK10/MAPK9 --- MAPK8IP3; CRK/CRKL
MAPK8/MAPK10/MAPK9 phosphorylates JUN/FOS, JUND, ELK1 and TP53
MAPK8/MAPK10/MAPK9 -| NFATC1; NFATC3 (phosphorylation)
PRKACA/PRKACB phosphorylates RAP1A/RAP1B/112407608 [RAP1B]
RAP1A/RAP1B/112407608 [RAP1B] -> BRAF
Diacylglycerol -> PRKCA/PRKCB/PRKCG; PRKACA/PRKACB
PRKCA/PRKCB/PRKCG phosphorylates HRAS group and RAF1
CACNA1A group (CACNA1A, CACNA1B, CACNA1C, CACNA1D, CACNA1E, CACNA1F, CACNA1G, CACNA1H, CACNA1I, CACNA1S, CACNA2D2, CACNA2D3, CACNB1, CACNB2, CACNB4, CACNG1, CACNG2, CACNG3, CACNG4, CACNG5, CACNG6, CACNG7, CACNG8, 112414506 [CACNA2D1]) is linked to RASGRF1/RASGRF2 and RASGRP1 group (RASGRP1, RASGRP2, RASGRP3, RASGRP4) via Calcium cation
RASGRP1 group -> HRAS group
RASGRF1/RASGRF2 -> HRAS group
EGF group (EGF, TGFA, EREG, AREG, FGF1, FGF2, FGF6, FGF8, FGF22, FGF10, FGF17, FGF7, FGF4, FGF18, FGF5, FGF9, FGF20, FGF19, FGF21, FGF23, NGF, BDNF, NTF3, NTF4, INS, IGF1, IGF2, PDGFA, PDGFB, PDGFC, PDGFD, CSF1, KITLG, FLT3LG, VEGFA, VEGFB, PGF, VEGFD, VEGFC, HGF, ANGPT1, ANGPT2, ANGPT4, EFNA5, EFNA4, EFNA3, EFNA1, GDNF, NRTN, ARTN, PSPN) -> EGFR group (EGFR, ERBB2, ERBB3, ERBB4, FGFR1, FGFR2, FGFR3, FGFR4, NGFR, NTRK1, NTRK2, INSR, IGF1R, PDGFRA, PDGFRB, CSF1R, KIT, FLT3, FLT1, FLT4, KDR, MET, TEK, EPHA2, RET)
GNA12/GNG12 -> RASA2
RASA2 -| HRAS group
SOS2/SOS1 --- GRB2
SOS2/SOS1 -> HRAS group
GRB2 --- EGFR group
NF1 -| HRAS group
RASA1 -| HRAS group
PTPRR group (PTPRR, PTPN5, PTPN7, DUSP3) -| MAPK3/MAPK1 (dephosphorylation)
DUSP1 group (DUSP1, DUSP16, DUSP2, DUSP7, DUSP8, DUSP5, DUSP4, DUSP6, DUSP10) -| MAPK3/MAPK1 (dephosphorylation)
HSPA8/HSPA6/112395427 [HSPA1_6_8] -| MAPK8/MAPK10/MAPK9
PPP3CA group (PPP3CA, PPP3CB, PPP3CC, PPP3R2) dephosphorylates NFATC1 and NFATC3
the complex of SRF + ELK4 + ELK1 => FOS
SRF --- ELK1; ELK4
RAC1 group (RAC1, CDC42, RAC2, RAC3) -> MAP3K1; PAK1/PAK2
PAK1/PAK2 phosphorylates MAP3K2/MAP3K3
MAP4K4 phosphorylates MAP3K1
MAP4K3 phosphorylates MAP3K1
MAP3K9/MAP3K10/MAP3K21 phosphorylates MAP2K7
MAP2K7 --- MAPK8IP3
MAP2K7 phosphorylates MAPK8/MAPK10/MAPK9
MAP3K8 phosphorylates MAP3K14, CHUK/IKBKB/IKBKG, MAP2K1 and MAP2K2
MAP3K14 ..> NFKB1 group
MAP3K14 phosphorylates CHUK/IKBKB/IKBKG
PPM1A -| MAP2K3; MAP2K6; MAP2K7; MAP2K4 (dephosphorylation)
MAP2K6 phosphorylates MAPK12 group (MAPK12, MAPK11, MAPK14, MAPK13)
MAPK12 group phosphorylates ATF2, ELK1, TP53, ELK4, DDIT3, MAX, MEF2C, MAPKAPK5, MAPKAPK2/MAPKAPK3, RPS6KA5/RPS6KA4 and CDC25B
RPS6KA5/RPS6KA4 phosphorylates ATF4
MAPKAPK2/MAPKAPK3 phosphorylates HSPB1 and ATF4
MAPKAPK5 phosphorylates HSPB1
MAP2K3 phosphorylates MAPK12 group
MAPK8IP1 --- MAPK8/MAPK10/MAPK9; MAP2K7; MAP3K11; MAP4K1
MAP4K1 phosphorylates MAP3K11
MAP3K11 --- MAPK8IP3
MAP3K11 phosphorylates MAP2K7
DUSP16 group (DUSP16, DUSP2, DUSP7, DUSP8, DUSP5, DUSP4, DUSP10) -| MAPK8/MAPK10/MAPK9; MAPK12 group (dephosphorylation)
MECOM -| MAPK8/MAPK10/MAPK9
TNF -> TNFRSF1A
TNFRSF1A is linked to TRADD (relation type not given)
TRADD -> TRAF2
TRADD -> CASP3 (indirect effect)
CASP3 -> STK4/STK3/112401545 [STK3]; PAK1/PAK2; MAP3K1
TRAF2 -> MAP4K2; MAP3K5; MAP3K1; TAB1
TAB1 -> MAP3K7
MAP3K7 phosphorylates MAP3K14, CHUK/IKBKB/IKBKG, MAP2K3, MAP2K6 and NLK
MAP3K5 phosphorylates MAP2K3 and MAP2K6
IL1A/IL1B -> IL1R1/IL1RAP
IL1R1/IL1RAP -> MYD88
MYD88 -> IRAK1/IRAK4
IRAK1/IRAK4 -> TRAF6 (indirect effect)
TRAF6 --- TAB1
FASLG -> FAS
FAS -> DAXX
DAXX -> MAP3K5
TGFB1/TGFB2/TGFB3 -> TGFBR2/TGFBR1
TGFBR2/TGFBR1 -> DAXX
Lipopolysaccharide -> CD14
CD14 ..> TAB1
MAP3K12/MAP3K13 phosphorylates MAP2K7
MAP3K20 phosphorylates MAP2K7
MAP3K6 phosphorylates MAP2K3 and MAP2K6
AKT3/AKT1/AKT2 -| MAP3K5; MAP2K4 (phosphorylation)
PTPRR group -| MAPK8/MAPK10/MAPK9; MAPK12 group (dephosphorylation)
GADD45G/GADD45A/GADD45B -> MAP3K4
MAP3K4 -> MAP2K3; MAP2K6 (phosphorylation)
TAB2 --- TRAF6
TAB2 -> MAP3K7
ECSIT --- TRAF6
TAOK1/TAOK2/TAOK3 -> MAP2K3; MAP2K6 (phosphorylation)
PPM1B -| MAP3K7 (dephosphorylation)
PPP5C -| MAP3K5 (dephosphorylation)
MAP2K5 phosphorylates MAPK7
MAPK7 phosphorylates NR4A1

Genes:
CASP3 (112409662): caspase-3 isoform X1 [K02187; EC 3.4.22.56]
DAXX (112413870): death domain-associated protein 6 [K02308]
NFKB1 (112393728): nuclear factor NF-kappa-B p105 subunit isoform X1 [K02580]
NGF (112413081): beta-nerve growth factor [K02582]
NGFR (112399508): tumor necrosis factor receptor superfamily member 16 [K02583]
PRKCA (112410312): protein kinase C alpha type [K02677; EC 2.7.11.13]
HRAS (112402519): GTPase HRas isoform X1 [K02833]
SOS2 (112391586): son of sevenless homolog 2 isoform X1 [K03099]
SOS1 (112405189): son of sevenless homolog 1 isoform X1 [K03099]
TNF (112395421): tumor necrosis factor [K03156]
TNFRSF1A (112391694): tumor necrosis factor receptor superfamily member 1A [K03158]
TRADD (112392222): tumor necrosis factor receptor type 1-associated DEATH domain protein [K03171]
TRAF2 (112411269): TNF receptor-associated factor 2 [K03173; EC 2.3.2.27]
TRAF6 (112404544): TNF receptor-associated factor 6 isoform X1 [K03175; EC 2.3.2.27]
NTRK1 (112401754): high affinity nerve growth factor receptor isoform X1 [K03176; EC 2.7.10.1]
112395427: heat shock 70 kDa protein 1-like [K03283]
HSPA8 (112396820): heat shock cognate 71 kDa protein [K03283]
HSPA6 (112403898): LOW QUALITY PROTEIN: heat shock 70 kDa protein 6 [K03283]
CACNA1A (112414738): voltage-dependent calcium channel P/Q type alpha-1A [K04344]
PRKACA (112414741): cAMP-dependent protein kinase catalytic subunit alpha [K04345; EC 2.7.11.11]
PRKACB (112415075): cAMP-dependent protein kinase catalytic subunit beta isoform X1 [K04345; EC 2.7.11.11]
GNA12 (112412027): guanine nucleotide-binding protein subunit alpha-12 [K04346]
GNG12 (112392790): guanine nucleotide-binding protein G(I)/G(S)/G(O) subunit gamma-12 [K04347]
PPP3CA (112393713): serine/threonine-protein phosphatase 2B catalytic subunit alpha isoform [K04348; EC 3.1.3.16]
PPP3CB (112396846): serine/threonine-protein phosphatase 2B catalytic subunit beta isoform isoform X1 [K04348; EC 3.1.3.16]
PPP3CC (112401437): serine/threonine-protein phosphatase 2B catalytic subunit gamma isoform isoform X1 [K04348; EC 3.1.3.16]
RASGRF1 (112398263): ras-specific guanine nucleotide-releasing factor 1 isoform X1 [K04349]
RASGRP1 (112391219): RAS guanyl-releasing protein 1 isoform X1 [K04350]
RASA1 (112392565): Ras GTPase-activating protein 1 [K04352]
RAP1A (112413011): ras-related protein Rap-1A isoform X1 [K04353]
BDNF (112412908): brain-derived neurotrophic factor [K04355]
NTF3 (112391847): neurotrophin-3 [K04356]
EGF (112397683): pro-epidermal growth factor isoform X1 [K04357]
FGF6 (112391905): fibroblast growth factor 6 [K04358]
FGF8 (112393035): fibroblast growth factor 8 isoform X1 [K04358]
FGF22 (112396316): LOW QUALITY PROTEIN: fibroblast growth factor 22 [K04358]
FGF10 (112396572): fibroblast growth factor 10 [K04358]
FGF17 (112401472): fibroblast growth factor 17 [K04358]
FGF7 (112402142): fibroblast growth factor 7 [K04358]
FGF4 (112402396): fibroblast growth factor 4 [K04358]
FGF18 (112405089): fibroblast growth factor 18 [K04358]
FGF5 (112405643): fibroblast growth factor 5 [K04358]
FGF9 (112405664): fibroblast growth factor 9 isoform X1 [K04358]
FGF20 (112409712): fibroblast growth factor 20 [K04358]
PDGFA (112412068): platelet-derived growth factor subunit A isoform X1 [K04359]
NTRK2 (112405444): BDNF/NT-3 growth factors receptor isoform X1 [K04360; EC 2.7.10.1]
EGFR (112412693): epidermal growth factor receptor isoform X1 [K04361; EC 2.7.10.1]
FGFR1 (112413123): fibroblast growth factor receptor 1 [K04362; EC 2.7.10.1]
PDGFRA (112400744): platelet-derived growth factor receptor alpha [K04363; EC 2.7.10.1]
GRB2 (112410317): growth factor receptor-bound protein 2 [K04364]
BRAF (112398096): serine/threonine-protein kinase B-raf isoform X1 [K04365; EC 2.7.11.1]
RAF1 (112407243): RAF proto-oncogene serine/threonine-protein kinase isoform X1 [K04366; EC 2.7.11.1]
MAP2K1 (112393112): dual specificity mitogen-activated protein kinase kinase 1 [K04368; EC 2.7.12.2]
MAP2K2 (112400165): dual specificity mitogen-activated protein kinase kinase 2 [K04369; EC 2.7.12.2]
LAMTOR3 (112393711): ragulator complex protein LAMTOR3 [K04370]
MAPK3 (112399342): mitogen-activated protein kinase 3 [K04371; EC 2.7.11.24]
MAPK1 (112412232): mitogen-activated protein kinase 1 [K04371; EC 2.7.11.24]
MKNK2 (112396347): MAP kinase-interacting serine/threonine-protein kinase 2 [K04372; EC 2.7.11.1]
MKNK1 (112400432): MAP kinase-interacting serine/threonine-protein kinase 1 isoform X1 [K04372; EC 2.7.11.1]
RPS6KA3 (112395967): ribosomal protein S6 kinase alpha-3 isoform X1 [K04373; EC 2.7.11.1]
RPS6KA2 (112399649): ribosomal protein S6 kinase alpha-2 isoform X1 [K04373; EC 2.7.11.1]
RPS6KA6 (112401154): ribosomal protein S6 kinase alpha-6 [K04373; EC 2.7.11.1]
RPS6KA1 (112414240): ribosomal protein S6 kinase alpha-1 isoform X1 [K04373; EC 2.7.11.1]
ATF4 (112394733): cyclic AMP-dependent transcription factor ATF-4 [K04374]
ELK1 (112402600): ETS domain-containing protein Elk-1 isoform X1 [K04375]
ELK4 (112403473): ETS domain-containing protein Elk-4 [K04376]
MYC (112397143): myc proto-oncogene protein isoform X1 [K04377]
SRF (112413932): serum response factor isoform X1 [K04378]
FOS (112394907): proto-oncogene c-Fos [K04379]
MAPT (112410117): microtubule-associated protein tau isoform X1 [K04380]
STMN1 (112414318): stathmin 1 [K04381]
IL1A (112398992): interleukin-1 alpha [K04383]
IL1R1 (112399067): interleukin-1 receptor type 1 isoform X1 [K04386]
TGFBR2 (112398737): TGF-beta receptor type-2 [K04388; EC 2.7.11.30]
FASLG (112391613): tumor necrosis factor ligand superfamily member 6 [K04389]
FAS (112399577): tumor necrosis factor receptor superfamily member 6 isoform X1 [K04390]
CD14 (112404384): monocyte differentiation antigen CD14 [K04391]
RAC1 (112399896): ras-related C3 botulinum toxin substrate 1 [K04392]
CDC42 (112414286): cell division control protein 42 homolog [K04393]
GADD45G (112390848): growth arrest and DNA damage-inducible protein GADD45 gamma [K04402]
GADD45A (112392793): growth arrest and DNA damage-inducible protein GADD45 alpha [K04402]
GADD45B (112396403): growth arrest and DNA damage-inducible protein GADD45 beta [K04402]
TAB1 (112410769): TGF-beta-activated kinase 1 and MAP3K7-binding protein 1 isoform X1 [K04403]
TAB2 (112401606): TGF-beta-activated kinase 1 and MAP3K7-binding protein 2 [K04404]
ECSIT (112400219): evolutionarily conserved signaling intermediate in Toll pathway [K04405]
MAP4K3 (112405221): mitogen-activated protein kinase kinase kinase kinase 3 isoform X1 [K04406; EC 2.7.11.1]
MAP4K4 (112398892): mitogen-activated protein kinase kinase kinase kinase 4 isoform X1 [K04407; EC 2.7.11.1]
MAP4K1 (112392203): mitogen-activated protein kinase kinase kinase kinase 1 isoform X1 [K04408; EC 2.7.11.1]
PAK1 (112402658): serine/threonine-protein kinase PAK 1 isoform X1 [K04409; EC 2.7.11.1]
PAK2 (112404283): serine/threonine-protein kinase PAK 2 [K04410; EC 2.7.11.1]
STK4 (112400908): serine/threonine-protein kinase 4 isoform X1 [K04411]
112401545: LOW QUALITY PROTEIN: serine\/threonine-protein kinase 3-like [K04412]
STK3 (112407351): serine\/threonine-protein kinase 3 [K04412]
MAP4K2 (112401985): mitogen-activated protein kinase kinase kinase kinase 2 [K04414; EC 2.7.11.1]
MAP3K8 (112402871): mitogen-activated protein kinase kinase kinase 8 isoform X1 [K04415; EC 2.7.11.25]
MAP3K1 (112413424): mitogen-activated protein kinase kinase kinase 1 [K04416; EC 2.7.11.25]
MAP3K9 (112396102): mitogen-activated protein kinase kinase kinase 9 isoform X1 [K04417; EC 2.7.11.25]
MAP3K10 (112415628): mitogen-activated protein kinase kinase kinase 10 [K04418; EC 2.7.11.25]
MAP3K11 (112401971): mitogen-activated protein kinase kinase kinase 11 [K04419; EC 2.7.11.25]
MAP3K2 (112394996): mitogen-activated protein kinase kinase kinase 2 [K04420; EC 2.7.11.25]
MAP3K3 (112410489): mitogen-activated protein kinase kinase kinase 3 [K04421; EC 2.7.11.25]
MAP3K13 (112415491): mitogen-activated protein kinase kinase kinase 13 [K04422; EC 2.7.11.25]
MAP3K12 (112394021): mitogen-activated protein kinase kinase kinase 12 [K04423; EC 2.7.11.25]
MAP3K20 (112391472): mitogen-activated protein kinase kinase kinase 20 isoform X1 [K04424; EC 2.7.11.25]
MAP3K6 (112414436): mitogen-activated protein kinase kinase kinase 6 isoform X1 [K04425; EC 2.7.11.25]
MAP3K5 (112409119): mitogen-activated protein kinase kinase kinase 5 isoform X1 [K04426; EC 2.7.11.25]
MAP3K7 (112390747): mitogen-activated protein kinase kinase kinase 7 isoform X1 [K04427; EC 2.7.11.25]
MAP3K4 (112401608): mitogen-activated protein kinase kinase kinase 4 isoform X1 [K04428; EC 2.7.11.25]
TAOK1 (112392824): serine\/threonine-protein kinase TAO1 [K04429; EC 2.7.11.1]
TAOK2 (112399199): serine\/threonine-protein kinase TAO2 isoform X1 [K04429; EC 2.7.11.1]
TAOK3 (112408738): serine\/threonine-protein kinase TAO3 [K04429; EC 2.7.11.1]
MAP2K4 (112404578): dual specificity mitogen-activated protein kinase kinase 4 [K04430; EC 2.7.12.2]
MAP2K7 (112400298): dual specificity mitogen-activated protein kinase kinase 7 [K04431; EC 2.7.12.2]
MAP2K3 (112404892): dual specificity mitogen-activated protein kinase kinase 3 [K04432; EC 2.7.12.2]
MAP2K6 (112410464): dual specificity mitogen-activated protein kinase kinase 6 [K04433; EC 2.7.12.2]
MAPK8IP1 (112402032): mitogen-activated protein kinase 8 interacting protein 1 [K04434]
MAPK8IP3 (112409363): mitogen-activated protein kinase 8 interacting protein 3 [K04436]
FLNA (112397759): filamin-A isoform X1 [K04437]
CRK (112392998): adapter molecule crk isoform X1 [K04438]
CRKL (112412224): crk-like protein [K04438]
ARRB2 (112393487): beta-arrestin [K04439]
ARRB1 (112411070): beta-arrestin [K04439]
MAPK8 (112395723): mitogen-activated protein kinase 8 isoform X1 [K04440; EC 2.7.11.24]
MAPK10 (112412478): mitogen-activated protein kinase 10 isoform X1 [K04440; EC 2.7.11.24]
MAPK9 (112413113): mitogen-activated protein kinase 9 isoform X1 [K04440; EC 2.7.11.24]
MAPK12 (112394646): mitogen-activated protein kinase 12 isoform X1 [K04441; EC 2.7.11.24]
MAPK11 (112394700): mitogen-activated protein kinase 11 [K04441; EC 2.7.11.24]
MAPK14 (112413792): mitogen-activated protein kinase 14 isoform X1 [K04441; EC 2.7.11.24]
MAPK13 (112413934): mitogen-activated protein kinase 13 isoform X1 [K04441; EC 2.7.11.24]
MAPKAPK5 (112397317): MAP kinase-activated protein kinase 5 isoform X1 [K04442; EC 2.7.11.1]
MAPKAPK2 (112403447): MAP kinase-activated protein kinase 2 [K04443; EC 2.7.11.1]
MAPKAPK3 (112400772): MAP kinase-activated protein kinase 3 isoform X1 [K04444; EC 2.7.11.1]
RPS6KA5 (112393859): ribosomal protein S6 kinase alpha-5 isoform X1 [K04445; EC 2.7.11.1]
NFATC1 (112406136): nuclear factor of activated T-cells, cytoplasmic 1 [K04446]
JUN (112407080): LOW QUALITY PROTEIN: transcription factor AP-1 [K04448]
JUND (112414881): transcription factor jun-D [K04449]
ATF2 (112391502): cyclic AMP-dependent transcription factor ATF-2 isoform X1 [K04450]
TP53 (112401891): cellular tumor antigen p53 [K04451]
DDIT3 (112394394): DNA damage-inducible transcript 3 protein [K04452]
MAX (112403389): protein max isoform X1 [K04453]
MEF2C (112392570): myocyte-specific enhancer factor 2C isoform X1 [K04454]
HSPB1 (112399969): heat shock protein beta-1 [K04455]
AKT3 (112405757): RAC-gamma serine/threonine-protein kinase isoform X1 [K04456; EC 2.7.11.1]
AKT1 (112408453): RAC-alpha serine/threonine-protein kinase [K04456; EC 2.7.11.1]
AKT2 (112415459): RAC-beta serine/threonine-protein kinase [K04456; EC 2.7.11.1]
PPM1A (112390505): protein phosphatase 1A [K04457; EC 3.1.3.16]
PTPRR (112394358): receptor-type tyrosine-protein phosphatase R [K04458; EC 3.1.3.48]
DUSP16 (112391713): dual specificity protein phosphatase [K04459; EC 3.1.3.16, 3.1.3.48]
DUSP2 (112399071): dual specificity protein phosphatase [K04459; EC 3.1.3.16, 3.1.3.48]
DUSP7 (112400527): dual specificity protein phosphatase [K04459; EC 3.1.3.16, 3.1.3.48]
DUSP8 (112402292): dual specificity protein phosphatase [K04459; EC 3.1.3.16, 3.1.3.48]
DUSP5 (112406895): dual specificity protein phosphatase [K04459; EC 3.1.3.16, 3.1.3.48]
DUSP4 (112413184): dual specificity protein phosphatase [K04459; EC 3.1.3.16, 3.1.3.48]
PPP5C (112415593): serine/threonine-protein phosphatase 5 [K04460; EC 3.1.3.16]
PPM1B (112405263): protein phosphatase 1B [K04461; EC 3.1.3.16]
MECOM (112404937): MDS1 and EVI1 complex locus protein isoform X1 [K04462; EC 2.1.1.367]
MAP2K5 (112410870): dual specificity mitogen-activated protein kinase kinase 5 isoform X1 [K04463; EC 2.7.12.2]
MAPK7 (112405337): LOW QUALITY PROTEIN: mitogen-activated protein kinase 7 [K04464; EC 2.7.11.24]
NR4A1 (112394274): nuclear receptor subfamily 4 group A member 1 [K04465]
MAP3K14 (112410215): mitogen-activated protein kinase kinase kinase 14 [K04466; EC 2.7.11.25]
CHUK (112392983): inhibitor of nuclear factor kappa-B kinase subunit alpha isoform X1 [K04467; EC 2.7.11.10]
NLK (112394478): serine/threonine-protein kinase NLK [K04468; EC 2.7.11.24]
NFKB2 (112393049): nuclear factor NF-kappa-B p100 subunit isoform X1 [K04469]
IL1B (112398981): interleukin-1 beta [K04519]
INS (112402369): insulin [K04526]
INSR (112400209): insulin receptor isoform X1 [K04527; EC 2.7.10.1]
TGFBR1 (112392633): TGF-beta receptor type-1 isoform X1 [K04674; EC 2.7.11.30]
IL1RAP (112396524): interleukin 1 receptor accessory protein [K04723]
MYD88 (112407416): myeloid differentiation primary response protein MyD88 [K04729]
IRAK1 (112406760): interleukin-1 receptor-associated kinase 1 [K04730; EC 2.7.11.1]
IRAK4 (112396652): interleukin-1 receptor-associated kinase 4 isoform X1 [K04733; EC 2.7.11.1]
RELA (112402272): transcription factor p65 [K04735]
CACNA1B (112411391): voltage-dependent calcium channel N type alpha-1B [K04849]
CACNA1C (112391637): voltage-dependent L-type calcium channel subunit alpha-1C isoform X1 [K04850]
CACNA1D (112400535): voltage-dependent L-type calcium channel subunit alpha-1D isoform X1 [K04851]
CACNA1E (112408983): voltage-dependent calcium channel R type alpha-1E [K04852]
CACNA1F (112399841): voltage-dependent L-type calcium channel subunit alpha-1F [K04853]
CACNA1G (112398916): voltage-dependent calcium channel T type alpha-1G [K04854]
CACNA1H (112409448): voltage-dependent calcium channel T type alpha-1H [K04855]
CACNA1I (112394623): voltage-dependent calcium channel T type alpha-1I [K04856]
CACNA1S (112402631): voltage-dependent L-type calcium channel subunit alpha-1S [K04857]
112414506: voltage-dependent calcium channel alpha-2/delta-1 [K04858]
CACNA2D2 (112400712): voltage-dependent calcium channel alpha-2/delta-2 [K04859]
CACNA2D3 (112400575): voltage-dependent calcium channel alpha-2/delta-3 [K04860]
CACNB1 (112399975): voltage-dependent calcium channel beta-1 [K04862]
CACNB2 (112402874): voltage-dependent calcium channel beta-2 [K04863]
CACNB4 (112393604): voltage-dependent calcium channel beta-4 [K04865]
CACNG1 (112410524): voltage-dependent calcium channel gamma-1 [K04866]
CACNG2 (112410771): voltage-dependent calcium channel gamma-2 [K04867]
CACNG3 (112399454): voltage-dependent calcium channel gamma-3 [K04868]
CACNG4 (112410308): voltage-dependent calcium channel gamma-4 [K04869]
CACNG5 (112410493): voltage-dependent calcium channel gamma-5 [K04870]
CACNG6 (112397918): voltage-dependent calcium channel gamma-6 [K04871]
CACNG7 (112397919): voltage-dependent calcium channel gamma-7 [K04872]
CACNG8 (112397900): voltage-dependent calcium channel gamma-8 [K04873]
ERBB2 (112398419): receptor tyrosine-protein kinase erbB-2 [K05083; EC 2.7.10.1]
ERBB3 (112394287): receptor tyrosine-protein kinase erbB-3 isoform X1 [K05084; EC 2.7.10.1]
ERBB4 (112411861): receptor tyrosine-protein kinase erbB-4 [K05085; EC 2.7.10.1]
IGF1R (112390977): insulin-like growth factor 1 receptor isoform X1 [K05087; EC 2.7.10.1]
PDGFRB (112391109): platelet-derived growth factor receptor beta isoform X1 [K05089; EC 2.7.10.1]
CSF1R (112395209): macrophage colony-stimulating factor 1 receptor [K05090; EC 2.7.10.1]
KIT (112400776): mast/stem cell growth factor receptor Kit isoform X1 [K05091; EC 2.7.10.1]
FLT3 (112406702): receptor-type tyrosine-protein kinase FLT3 [K05092; EC 2.7.10.1]
FGFR2 (112406930): fibroblast growth factor receptor 2 isoform X1 [K05093; EC 2.7.10.1]
FGFR3 (112391392): fibroblast growth factor receptor 3 isoform X1 [K05094; EC 2.7.10.1]
FGFR4 (112400078): fibroblast growth factor receptor 4 isoform X1 [K05095; EC 2.7.10.1]
FLT1 (112406568): vascular endothelial growth factor receptor 1 [K05096; EC 2.7.10.1]
FLT4 (112413371): vascular endothelial growth factor receptor 3 isoform X1 [K05097; EC 2.7.10.1]
KDR (112400779): vascular endothelial growth factor receptor 2 isoform X1 [K05098; EC 2.7.10.1]
MET (112408223): hepatocyte growth factor receptor isoform X1 [K05099; EC 2.7.10.1]
EPHA2 (112402775): ephrin type-A receptor 2 [K05103; EC 2.7.10.1]
TEK (112406011): angiopoietin-1 receptor isoform X1 [K05121; EC 2.7.10.1]
RET (112403824): proto-oncogene tyrosine-protein kinase receptor Ret isoform X1 [K05126; EC 2.7.10.1]
VEGFA (112413893): vascular endothelial growth factor A [K05448]
VEGFD (112399152): vascular endothelial growth factor D [K05449]
VEGFC (112399668): vascular endothelial growth factor C [K05449]
PDGFC (112400383): platelet-derived growth factor C isoform X1 [K05450]
PDGFD (112415757): platelet-derived growth factor D isoform X1 [K05450]
GDNF (112406019): glial cell line-derived neurotrophic factor isoform X1 [K05452]
CSF1 (112397834): macrophage colony-stimulating factor 1 [K05453]
FLT3LG (112415594): fms-related tyrosine kinase 3 ligand isoform X1 [K05454]
IGF1 (112391070): insulin-like growth factor I isoform X1 [K05459]
HGF (112404733): hepatocyte growth factor isoform X1 [K05460]
KITLG (112410676): kit ligand isoform X1 [K05461]
EFNA5 (112398685): ephrin-A5 isoform X1 [K05462]
EFNA4 (112401703): ephrin-A4 [K05462]
EFNA3 (112401786): ephrin-A3 isoform X1 [K05462]
EFNA1 (112401823): ephrin-A1 isoform X1 [K05462]
ANGPT1 (112407155): angiopoietin-1 isoform X1 [K05465]
ANGPT2 (112415209): angiopoietin-2 isoform X1 [K05466]
ANGPT4 (112398537): angiopoietin-4 [K05467]
CDC25B (112398550): M-phase inducer phosphatase 2 [K05866; EC 3.1.3.48]
PPP3R2 (112392624): LOW QUALITY PROTEIN: calcineurin subunit B type 2 [K06268]
IKBKB (112413114): inhibitor of nuclear factor kappa-B kinase subunit beta isoform X1 [K07209; EC 2.7.11.10]
IKBKG (112400454): NF-kappa-B essential modulator isoform X1 [K07210]
KRAS (112391643): GTPase KRas isoform X1 [K07827]
NRAS (112413065): GTPase NRas [K07828]
RRAS (112415390): ras-related protein R-Ras [K07829]
112404921: LOW QUALITY PROTEIN: ras-related protein R-Ras2-like [K07830]
RRAS2 (112407609): ras-related protein R-Ras2 [K07830]
MRAS (112403338): ras-related protein M-Ras [K07831]
RAP1B (112393952): LOW QUALITY PROTEIN: ras-related protein Rap-1b [K07836]
112407608: ras-related protein Rap-1b-like [K07836]
RAC2 (112410787): ras-related C3 botulinum toxin substrate 2 [K07860]
RAC3 (112410198): ras-related C3 botulinum toxin substrate 3 [K07861]
RAPGEF2 (112393731): Rap guanine nucleotide exchange factor 2 [K08018]
NF1 (112394099): neurofibromin 1 [K08052]
RASA2 (112415835): Ras GTPase-activating protein 2 [K08053]
TGFA (112407200): protransforming growth factor alpha isoform X1 [K08774]
ARAF (112402589): serine/threonine-protein kinase A-Raf isoform X1 [K08845; EC 2.7.11.1]
RELB (112415348): transcription factor RelB [K09253]
AREG (112405655): amphiregulin isoform X1 [K09782]
EREG (112405661): proepiregulin [K09784]
RASGRF2 (112406742): Ras-specific guanine nucleotide-releasing factor 2 [K12326]
RASGRP2 (112402393): RAS guanyl-releasing protein 2 isoform X1 [K12361]
RASGRP3 (112391116): ras guanyl-releasing protein 3 isoform X1 [K12362]
RASGRP4 (112392206): LOW QUALITY PROTEIN: RAS guanyl-releasing protein 4 [K12363]
NTF4 (112415672): neurotrophin-4 [K12457]
TGFB1 (112415266): transforming growth factor beta-1 isoform X1 [K13375]
TGFB2 (112395811): transforming growth factor beta-2 isoform X1 [K13376]
TGFB3 (112394874): transforming growth factor beta-3 [K13377]
IGF2 (112402368): insulin-like growth factor II isoform X1 [K13769]
112391147: cytosolic phospholipase A2 beta-like isoform X1 [K16342; EC 3.1.1.4]
PLA2G4E (112391280): cytosolic phospholipase A2 epsilon [K16342; EC 3.1.1.4]
PLA2G4F (112391289): cytosolic phospholipase A2 zeta isoform X1 [K16342; EC 3.1.1.4]
PLA2G4D (112391290): cytosolic phospholipase A2 delta [K16342; EC 3.1.1.4]
PLA2G4A (112403548): cytosolic phospholipase A2 [K16342; EC 3.1.1.4]
RPS6KA4 (112402121): ribosomal protein S6 kinase alpha-4 isoform X1 [K16510; EC 2.7.11.1]
VEGFB (112401987): vascular endothelial growth factor B [K16858]
PGF (112394889): placenta growth factor isoform X1 [K16859]
NFATC3 (112392227): nuclear factor of activated T-cells, cytoplasmic 3 isoform X1 [K17333]
PDGFB (112410849): platelet-derived growth factor subunit B [K17386]
MAP3K21 (112395104): mitogen-activated protein kinase kinase kinase 21 [K17534; EC 2.7.11.25]
DUSP3 (112410301): dual specificity protein phosphatase 3 [K17614; EC 3.1.3.16, 3.1.3.48]
PTPN5 (112412869): tyrosine-protein phosphatase non-receptor type 5 [K18018; EC 3.1.3.48]
PTPN7 (112402615): tyrosine-protein phosphatase non-receptor type 7 [K18019; EC 3.1.3.48]
FGF1 (112404439): fibroblast growth factor 1 isoform X1 [K18496]
FGF2 (112399728): LOW QUALITY PROTEIN: fibroblast growth factor 2 [K18497]
PRKCB (112399411): protein kinase C beta type isoform X1 [K19662; EC 2.7.11.13]
PRKCG (112397907): protein kinase C gamma type [K19663; EC 2.7.11.13]
DUSP10 (112403137): dual specificity protein phosphatase 10 [K20216; EC 3.1.3.16, 3.1.3.48]
DUSP1 (112405122): dual specificity protein phosphatase 1 [K21278; EC 3.1.3.16, 3.1.3.48]
DUSP6 (112405823): dual specificity protein phosphatase 6 [K21946; EC 3.1.3.16, 3.1.3.48]
FGF23 (112391690): fibroblast growth factor 23 [K22428]
FGF21 (112415337): fibroblast growth factor 21 [K22429]
FGF19 (112402399): fibroblast growth factor 19 [K22603]
NRTN (112400325): neurturin [K25414]
ARTN (112409986): artemin [K25415]
PSPN (112400276): persephin [K25416]
